# Two-component system - Niastella koreensis
KEGG pathway nko02020
Organism: Niastella koreensis (Prokaryotes > Bacteria > Bacteroidota > Niastella)
Derived from the reference map by orthology, which does not show that the pathway is active here.
Class: Environmental Information Processing > Signal transduction

Interactions and regulation (reference wiring, genes placed by orthology):
Orthophosphate is linked to Niako_0997 [phoR] group (Niako_0997 [phoR], Niako_1743 [phoR], Niako_6443 [phoR], Niako_6897 [phoR], Niako_7311 [phoR]) (relation type not given).
Niako_0997 [phoR] group activates Niako_5512 [phoB] and Niako_6898 [phoB1] by phosphorylation.
Niako_5512 [phoB] induces expression of Niako_3540 [ALP].
Niako_6898 [phoB1] induces expression of Niako_3540 [ALP].
Potassium cation activates Niako_4128 [kdpD].
Niako_5583 [nreC]/Niako_6733 [nreC] induces expression of Niako_5583 [nreC]/Niako_6733 [nreC].
The complex of Niako_0247 [cheA] + Niako_0249 [mcp]/Niako_0250 [mcp] + Niako_0248 [cheW] activates Niako_0246 [cheY] and Niako_2733 [cheB] group (Niako_2733 [cheB], Niako_2745 [cheB], Niako_4315 [cheB], Niako_0031 [cheBR], Niako_5966 [cheBR]) by phosphorylation.
Niako_2733 [cheB] group inhibits Niako_0249 [mcp]/Niako_0250 [mcp] by demethylation.
Niako_0251 [cheR] group (Niako_0251 [cheR], Niako_2734 [cheR], Niako_2744 [cheR], Niako_0031 [cheBR], Niako_5966 [cheBR]) activates Niako_0249 [mcp]/Niako_0250 [mcp] by methylation.

Genes:
Niako_0997: integral membrane sensor signal transduction histidine kinase [K07636; EC 2.7.13.3]
Niako_1743: integral membrane sensor signal transduction histidine kinase [K07636; EC 2.7.13.3]
Niako_6443: integral membrane sensor signal transduction histidine kinase [K07636; EC 2.7.13.3]
Niako_6897: integral membrane sensor signal transduction histidine kinase [K07636; EC 2.7.13.3]
Niako_7311: integral membrane sensor signal transduction histidine kinase [K07636; EC 2.7.13.3]
Niako_5512: response regulator receiver protein [K07657]
Niako_6898: two component transcriptional regulator, winged helix family [K07658]
Niako_3540: Alkaline phosphatase [K01077; EC 3.1.3.1]
Niako_3333: hypothetical protein [K09474; EC 3.1.3.2]
Niako_0314: protease Do [K04771; EC 3.4.21.107]
Niako_2273: HtrA2 peptidase [K04771; EC 3.4.21.107]
Niako_4426: peptidase S1 and S6 chymotrypsin/Hap [K04771; EC 3.4.21.107]
Niako_5732: PDZ/DHR/GLGF domain protein [K04771; EC 3.4.21.107]
Niako_6361: peptidase S1 and S6 chymotrypsin/Hap [K04771; EC 3.4.21.107]
Niako_6211: hypothetical protein [K07796]
Niako_6209: efflux transporter, RND family, MFP subunit [K07798]
Niako_6210: efflux transporter, RND family, MFP subunit [K07798]
Niako_6212: acriflavin resistance protein [K07787]
Niako_4128: osmosensitive K+ channel signal transduction histidine kinase, sensor subunit KdpD [K07646; EC 2.7.13.3]
Niako_4132: Potassium-transporting ATPase A chain [K01546]
Niako_4131: Potassium-transporting ATPase B chain [K01547; EC 7.2.2.6]
Niako_4130: Potassium-transporting ATPase C chain [K01548]
Niako_6527: Heme A synthase [K02259; EC 1.17.99.9]
Niako_0001: chromosomal replication initiator protein DnaA [K02313]
Niako_4208: two component transcriptional regulator, winged helix family [K07672]
Niako_0813: hypothetical protein [K14205; EC 2.3.2.3]
Niako_4501: peptidase M15D vanX D-ala-D-ala dipeptidase [K08641; EC 3.4.13.22]
Niako_0512: integral membrane sensor signal transduction histidine kinase [K13532; EC 2.7.13.3]
Niako_7100: nucleotide sugar dehydrogenase [K00066; EC 1.1.1.132]
Niako_5924: response regulator receiver protein [K07684]
Niako_2930: putative signal transduction histidine kinase [K07675; EC 2.7.13.3]
Niako_0658: two component transcriptional regulator, LuxR family [K07689]
Niako_3684: response regulator receiver protein [K07689]
Niako_1494: two component transcriptional regulator, LuxR family [K07692]
Niako_5173: fatty acid desaturase [K10255; EC 1.14.19.23, 1.14.19.45]
Niako_5583: two component transcriptional regulator, LuxR family [K07696]
Niako_6733: two component transcriptional regulator, LuxR family [K07696]
Niako_4718: Glutamate--ammonia ligase [K01915; EC 6.3.1.2]
Niako_1208: two component, sigma54 specific, transcriptional regulator, Fis family [K07713]
Niako_5835: two component, sigma54 specific, transcriptional regulator, Fis family [K07713]
Niako_1583: acetyl-CoA acetyltransferase [K00626; EC 2.3.1.9]
Niako_7133: sodium:dicarboxylate symporter [K11103]
Niako_5834: RNA polymerase, sigma 54 subunit, RpoN/SigL [K03092]
Niako_6238: RNA polymerase, sigma 54 subunit, RpoN/SigL [K03092]
Niako_1264: hydrogenase (NiFe) small subunit HydA [K06282; EC 1.12.99.6]
Niako_1263: Cytochrome-c3 hydrogenase [K06281; EC 1.12.99.6]
Niako_1262: Ni/Fe-hydrogenase, b-type cytochrome subunit [K03620]
Niako_0251: MCP methyltransferase, CheR-type [K00575; EC 2.1.1.80]
Niako_2734: MCP methyltransferase, CheR-type [K00575; EC 2.1.1.80]
Niako_2744: MCP methyltransferase, CheR-type [K00575; EC 2.1.1.80]
Niako_0031: signal transduction histidine kinase with CheB and CheR activity [K13924; EC 2.1.1.80, 3.1.1.61]
Niako_5966: signal transduction histidine kinase with CheB and CheR activity [K13924; EC 2.1.1.80, 3.1.1.61]
Niako_0249: methyl-accepting chemotaxis sensory transducer [K03406]
Niako_0250: methyl-accepting chemotaxis sensory transducer [K03406]
Niako_0248: CheW protein [K03408]
Niako_0247: CheA signal transduction histidine kinase [K03407; EC 2.7.13.3]
Niako_0246: response regulator receiver protein [K03413]
Niako_2733: CheB methylesterase [K03412; EC 3.1.1.61, 3.5.1.44]
Niako_2745: CheB methylesterase [K03412; EC 3.1.1.61, 3.5.1.44]
Niako_4315: CheB methylesterase [K03412; EC 3.1.1.61, 3.5.1.44]
Niako_5967: putative PAS/PAC sensor protein [K11354; EC 2.7.13.3]
Niako_5288: transcriptional regulator, Crp/Fnr family [K10914]
Niako_5324: transcriptional regulator, Crp/Fnr family [K10914]
Niako_2129: L-glutaminase [K01425; EC 3.5.1.2]
Niako_6259: cytochrome c class I [K08738]
Niako_1941: cytochrome c oxidase, cbb3-type, subunit I [K15862; EC 7.1.1.9]
Niako_1943: cytochrome c class I [K00406]
Niako_6344: cytochrome bd quinol oxidase subunit 1 apoprotein [K00425; EC 7.1.1.7]
Niako_6345: cytochrome bd quinol oxidase subunit 2 apoprotein [K00426; EC 7.1.1.7]
Niako_0779: outer membrane efflux protein [K12340]
Niako_0837: outer membrane efflux protein [K12340]
Niako_1199: outer membrane efflux protein [K12340]
Niako_1462: outer membrane efflux protein [K12340]
Niako_1593: outer membrane efflux protein [K12340]
Niako_2569: outer membrane efflux protein [K12340]
Niako_3100: outer membrane efflux protein [K12340]
Niako_3324: outer membrane efflux protein [K12340]
Niako_4034: outer membrane efflux protein [K12340]
Niako_4038: outer membrane efflux protein [K12340]
Niako_4071: outer membrane efflux protein [K12340]
Niako_4154: outer membrane efflux protein [K12340]
Niako_4243: outer membrane efflux protein [K12340]
Niako_4846: outer membrane efflux protein [K12340]
Niako_5519: outer membrane efflux protein [K12340]
Niako_5808: outer membrane efflux protein [K12340]
Niako_6708: outer membrane efflux protein [K12340]
Niako_6845: outer membrane efflux protein [K12340]
Niako_0079: Soluble ligand binding domain protein [K01991]
Niako_5357: polysaccharide export protein [K01991]
Niako_6745: Soluble ligand binding domain protein [K01991]
Niako_7111: polysaccharide export protein [K01991]
Niako_7057: protein tyrosine phosphatase [K25307; EC 3.1.3.48]
Niako_0080: capsular exopolysaccharide family [K16692; EC 2.7.10.3]
Niako_5356: capsular exopolysaccharide family [K16692; EC 2.7.10.3]
Niako_6746: capsular exopolysaccharide family [K16692; EC 2.7.10.3]
Niako_7110: capsular exopolysaccharide family [K16692; EC 2.7.10.3]
Niako_6769: UDP-N-acetylglucosamine 2-epimerase [K01791; EC 5.1.3.14]
Niako_5305: Pectinesterase [K01051; EC 3.1.1.11]
Niako_5922: Pectinesterase [K01051; EC 3.1.1.11]
Niako_2370: Cellulase [K01179; EC 3.2.1.4]
Niako_2373: glycoside hydrolase family 5 [K01179; EC 3.2.1.4]
Niako_2437: glycoside hydrolase family 9 [K01179; EC 3.2.1.4]
Niako_3530: Cellulase [K01179; EC 3.2.1.4]
Niako_4179: Cellulase [K01179; EC 3.2.1.4]
Niako_5856: glycoside hydrolase family 5 [K01179; EC 3.2.1.4]
Niako_6173: glycoside hydrolase family 5 [K01179; EC 3.2.1.4]
Niako_6563: glycoside hydrolase family 9 [K01179; EC 3.2.1.4]
Niako_6809: glycoside hydrolase family 5 [K01179; EC 3.2.1.4]
Niako_0202: RNA polymerase, sigma-24 subunit, ECF subfamily [K23514]
Niako_0715: RNA polymerase, sigma-24 subunit, ECF subfamily [K23514]
Niako_1790: RNA polymerase, sigma-24 subunit, ECF subfamily [K23514]
Niako_1996: RNA polymerase, sigma-24 subunit, ECF subfamily [K23514]
Niako_2363: RNA polymerase, sigma-24 subunit, ECF subfamily [K23514]
Niako_2401: RNA polymerase, sigma-24 subunit, ECF subfamily [K23514]
Niako_2420: RNA polymerase, sigma-24 subunit, ECF subfamily [K23514]
Niako_2620: RNA polymerase, sigma-24 subunit, ECF subfamily [K23514]
Niako_2669: RNA polymerase, sigma-24 subunit, ECF subfamily [K23514]
Niako_2796: RNA polymerase, sigma-24 subunit, ECF subfamily [K23514]
Niako_3245: RNA polymerase, sigma-24 subunit, ECF subfamily [K23514]
Niako_3287: RNA polymerase, sigma-24 subunit, ECF subfamily [K23514]
Niako_3361: RNA polymerase, sigma-24 subunit, ECF subfamily [K23514]
Niako_3429: RNA polymerase, sigma-24 subunit, ECF subfamily [K23514]
Niako_3448: RNA polymerase, sigma-24 subunit, ECF subfamily [K23514]
Niako_3501: RNA polymerase, sigma-24 subunit, ECF subfamily [K23514]
Niako_3550: RNA polymerase, sigma-24 subunit, ECF subfamily [K23514]
Niako_3666: RNA polymerase, sigma-24 subunit, ECF subfamily [K23514]
Niako_3935: RNA polymerase, sigma-24 subunit, ECF subfamily [K23514]
Niako_3969: RNA polymerase, sigma-24 subunit, ECF subfamily [K23514]
Niako_4016: RNA polymerase, sigma-24 subunit, ECF subfamily [K23514]
Niako_4102: RNA polymerase, sigma-24 subunit, ECF subfamily [K23514]
Niako_4162: RNA polymerase, sigma-24 subunit, ECF subfamily [K23514]
Niako_4191: RNA polymerase, sigma-24 subunit, ECF subfamily [K23514]
Niako_4595: RNA polymerase, sigma-24 subunit, ECF subfamily [K23514]
Niako_5303: RNA polymerase, sigma-24 subunit, ECF subfamily [K23514]
Niako_6109: RNA polymerase, sigma-24 subunit, ECF subfamily [K23514]
Niako_6391: RNA polymerase, sigma-24 subunit, ECF subfamily [K23514]
Niako_7138: RNA polymerase, sigma-24 subunit, ECF subfamily [K23514]
Niako_7141: RNA polymerase, sigma-24 subunit, ECF subfamily [K23514]
Niako_0201: anti-FecI sigma factor, FecR [K07165]
Niako_0233: anti-FecI sigma factor, FecR [K07165]
Niako_2400: anti-FecI sigma factor, FecR [K07165]
Niako_2533: anti-FecI sigma factor, FecR [K07165]
Niako_2657: anti-FecI sigma factor, FecR [K07165]
Niako_2702: anti-FecI sigma factor, FecR [K07165]
Niako_2775: anti-FecI sigma factor, FecR [K07165]
Niako_2795: anti-FecI sigma factor, FecR [K07165]
Niako_3360: anti-FecI sigma factor, FecR [K07165]
Niako_3428: anti-FecI sigma factor, FecR [K07165]
Niako_3432: anti-FecI sigma factor, FecR [K07165]
Niako_3500: anti-FecI sigma factor, FecR [K07165]
Niako_3549: anti-FecI sigma factor, FecR [K07165]
Niako_3668: anti-FecI sigma factor, FecR [K07165]
Niako_3700: anti-FecI sigma factor, FecR [K07165]
Niako_4596: anti-FecI sigma factor, FecR [K07165]
Niako_4964: anti-FecI sigma factor, FecR [K07165]
Niako_4983: anti-FecI sigma factor, FecR [K07165]
Niako_5945: anti-FecI sigma factor, FecR [K07165]
Niako_6392: anti-FecI sigma factor, FecR [K07165]
Niako_7139: anti-FecI sigma factor, FecR [K07165]
Niako_7142: anti-FecI sigma factor, FecR [K07165]
